# RNA degradation - Parasphingopyxis algicola
KEGG pathway palg03018
Organism: Parasphingopyxis algicola (Prokaryotes > Bacteria > Alphaproteobacteria > Parasphingopyxis)
Projected from a reference pathway through KEGG orthologs, so not all of it need apply to this organism.
Class: Genetic Information Processing > Folding, sorting and degradation

## Genes
- HFP57_02600: RNA pyrophosphohydrolase [K08311; EC 3.6.1.-]
- HFP57_17220: ribonuclease E/G [K08300; EC 3.1.26.12]
- eno (HFP57_03655): phosphopyruvate hydratase [K01689; EC 4.2.1.11]
- pnp (HFP57_09245): polyribonucleotide nucleotidyltransferase [K00962; EC 2.7.7.8]
- HFP57_09060: DEAD/DEAH box helicase [K11927; EC 5.6.2.7]
- rnr (HFP57_05645): ribonuclease R [K12573; EC 3.1.13.1]
- recQ (HFP57_12205): DNA helicase RecQ [K03654; EC 5.6.2.4]
- rho (HFP57_11830): transcription termination factor Rho [K03628]
- HFP57_04560: ribonuclease J [K12574; EC 3.1.-.-]
- dnaK (HFP57_00975): molecular chaperone DnaK [K04043]
- groL (HFP57_08755): chaperonin GroEL [K04077; EC 5.6.1.7]
- HFP57_03430: RNA chaperone Hfq [K03666]
- HFP57_03175: RNA degradosome polyphosphate kinase [K00937; EC 2.7.4.1]
- HFP57_17635: CCA tRNA nucleotidyltransferase [K00970; EC 2.7.7.19]
